Pathway: Glycolysis / Gluconeogenesis - Eggerthella lenta
KEGG pathway ele00010
Organism: Eggerthella lenta (Prokaryotes > Bacteria > Actinomycetota > Eggerthella)
Projected from a reference pathway through KEGG orthologs, so not all of it need apply to this organism.
Class: Metabolism > Carbohydrate metabolism

Glycolysis is the process of converting glucose into pyruvate and generating small amounts of ATP (energy) and NADH (reducing power). It is a central pathway that produces important precursor metabolites: six-carbon compounds of glucose-6P and fructose-6P and three-carbon compounds of glycerone-P, glyceraldehyde-3P, glycerate-3P, phosphoenolpyruvate, and pyruvate. Acetyl-CoA, another important precursor metabolite, is produced by oxidative decarboxylation of pyruvate. When the enzyme genes of this pathway are examined in completely sequenced genomes, the reaction steps of three-carbon compounds from glycerone-P to pyruvate form a conserved core module, which is found in almost all organisms and which sometimes contains operon structures in bacterial genomes. Gluconeogenesis is a synthesis pathway of glucose from noncarbohydrate precursors. It is essentially a reversal of glycolysis with minor variations of alternative paths.

Glycolysis (Embden-Meyerhof pathway), glucose => pyruvate (module M00001, complete in this genome)
1. alpha-D-Glucose => alpha-D-Glucose 6-phosphate. ATP + alpha-D-Glucose <=> ADP + alpha-D-Glucose 6-phosphate (R01786, EC 2.7.1.2). Catalysed by glucokinase: Elen_2151.
2. alpha-D-Glucose 6-phosphate <=> D-Fructose 6-phosphate (R13199, EC 5.3.1.9). Catalysed by glucose-6-phosphate isomerase: Elen_0139.
3. D-Fructose 6-phosphate => D-Fructose 1,6-bisphosphate. ATP + D-Fructose 6-phosphate <=> ADP + D-Fructose 1,6-bisphosphate (R00756, EC 2.7.1.11). Catalysed by ATP-dependent phosphofructokinase / diphosphate-dependent phosphofructokinase: Elen_2735.
4. D-Fructose 1,6-bisphosphate <=> Glycerone phosphate + D-Glyceraldehyde 3-phosphate (R01068, EC 4.1.2.13). Catalysed by fructose-bisphosphate aldolase, class II: Elen_1230; fructose-bisphosphate aldolase / 6-deoxy-5-ketofructose 1-phosphate synthase: Elen_2983.
5. Glycerone phosphate <=> D-Glyceraldehyde 3-phosphate. D-Glyceraldehyde 3-phosphate <=> Glycerone phosphate (R01015, EC 5.3.1.1). Catalysed by triosephosphate isomerase (TIM): Elen_1777.
6. D-Glyceraldehyde 3-phosphate <=> 3-Phospho-D-glyceroyl phosphate. D-Glyceraldehyde 3-phosphate + Orthophosphate + NAD+ <=> 3-Phospho-D-glyceroyl phosphate + NADH + H+ (R01061, EC 1.2.1.12). Catalysed by glyceraldehyde 3-phosphate dehydrogenase (phosphorylating): Elen_1779.
7. 3-Phospho-D-glyceroyl phosphate <=> 3-Phospho-D-glycerate. ATP + 3-Phospho-D-glycerate <=> ADP + 3-Phospho-D-glyceroyl phosphate (R01512, EC 2.7.2.3). Catalysed by phosphoglycerate kinase: Elen_1778.
8. 3-Phospho-D-glycerate <=> 2-Phospho-D-glycerate. 2-Phospho-D-glycerate <=> 3-Phospho-D-glycerate (R01518, EC 5.4.2.12). Catalysed by 2,3-bisphosphoglycerate-independent phosphoglycerate mutase: Elen_1776.
9. 2-Phospho-D-glycerate <=> Phosphoenolpyruvate. 2-Phospho-D-glycerate <=> Phosphoenolpyruvate + H2O (R00658, EC 4.2.1.11). Catalysed by enolase 1/2/3: Elen_2794.
10. Phosphoenolpyruvate => Pyruvate. ATP + Pyruvate <=> ADP + Phosphoenolpyruvate (R00200, EC 2.7.1.40). Catalysed by pyruvate kinase: Elen_1115.

Further reactions
D-Fructose 1,6-bisphosphate => D-Fructose 6-phosphate. D-Fructose 1,6-bisphosphate + H2O <=> D-Fructose 6-phosphate + Orthophosphate (R00762, EC 3.1.3.11). Catalysed by fructose-1,6-bisphosphatase III: Elen_1471.
Pyruvate <=> Acetyl-CoA. 2 Reduced ferredoxin + Acetyl-CoA + CO2 + 2 H+ <=> 2 Oxidized ferredoxin + Pyruvate + CoA (R01196, EC 1.2.7.1, 1.2.7.11). Catalysed by pyruvate ferredoxin oxidoreductase alpha subunit: Elen_0417; pyruvate ferredoxin oxidoreductase beta subunit: Elen_0418; pyruvate ferredoxin oxidoreductase gamma subunit: Elen_0416; 2-oxoglutarate/2-oxoacid ferredoxin oxidoreductase subunit alpha: Elen_1705; 2-oxoglutarate/2-oxoacid ferredoxin oxidoreductase subunit beta: Elen_1704; pyruvate-ferredoxin/flavodoxin oxidoreductase: Elen_2143.
beta-D-Glucose => beta-D-Glucose 6-phosphate. ATP + beta-D-Glucose <=> ADP + beta-D-Glucose 6-phosphate (R01600, EC 2.7.1.2). Catalysed by glucokinase: Elen_2151.
alpha-D-Glucose 6-phosphate <=> beta-D-Glucose 6-phosphate (R02739, EC 5.3.1.9). Catalysed by glucose-6-phosphate isomerase: Elen_0139.
alpha-D-Glucose 6-phosphate <=> beta-D-Fructose 6-phosphate (R02740, EC 5.3.1.9). Catalysed by glucose-6-phosphate isomerase: Elen_0139.
D-Fructose 6-phosphate <=> D-Fructose 1,6-bisphosphate. Diphosphate + D-Fructose 6-phosphate <=> Orthophosphate + D-Fructose 1,6-bisphosphate (R00764, EC 2.7.1.90). Catalysed by ATP-dependent phosphofructokinase / diphosphate-dependent phosphofructokinase: Elen_2735.
Pyruvate <=> Phosphoenolpyruvate. ATP + Pyruvate + Orthophosphate <=> AMP + Phosphoenolpyruvate + Diphosphate (R00206, EC 2.7.9.1). Catalysed by pyruvate, orthophosphate dikinase: Elen_1387.
Acetate => Acetyl-CoA. ATP + Acetate + CoA <=> AMP + Diphosphate + Acetyl-CoA (R00235, EC 6.2.1.1). Catalysed by acetyl-CoA synthetase: Elen_0706, Elen_1701, Elen_1708.
Acetaldehyde <=> Acetate. Acetaldehyde + NAD+ + H2O <=> Acetate + NADH + H+ (R00710, EC 1.2.1.3). Catalysed by aldehyde dehydrogenase (NAD+): Elen_1838, Elen_2479.
(S)-Lactate <=> Pyruvate. (S)-Lactate + NAD+ <=> Pyruvate + NADH + H+ (R00703, EC 1.1.1.27). Catalysed by L-lactate dehydrogenase: Elen_2253.

Compounds on the reference map, across all species
Pyruvate; Acetyl-CoA; D-Glucose; Acetate; Oxaloacetate; Thiamin diphosphate; Phosphoenolpyruvate; Acetaldehyde; D-Fructose 6-phosphate; D-Glucose 1-phosphate; Glycerone phosphate; D-Glyceraldehyde 3-phosphate; (S)-Lactate; 3-Phospho-D-glycerate; beta-D-Glucose; 3-Phospho-D-glyceroyl phosphate; alpha-D-Glucose; D-Fructose 1,6-bisphosphate; Ethanol; 2-Phospho-D-glycerate; alpha-D-Glucose 6-phosphate; 2,3-Bisphospho-D-glycerate; beta-D-Glucose 6-phosphate; Salicin; 2-(alpha-Hydroxyethyl)thiamine diphosphate; Arbutin; Arbutin 6-phosphate; Salicin 6-phosphate; Enzyme N6-(lipoyl)lysine; Enzyme N6-(dihydrolipoyl)lysine; [Dihydrolipoyllysine-residue acetyltransferase] S-acetyldihydrolipoyllysine

Modules complete in this genome
Glycolysis, core module involving three-carbon compounds (M00002)
Glycolysis (Embden-Meyerhof pathway), glucose => pyruvate (M00001)
Pyruvate oxidation, pyruvate => acetyl-CoA (M00307)

Related pathways
Citrate cycle (TCA cycle); Pentose phosphate pathway; Starch and sucrose metabolism; Pyruvate metabolism; Propanoate metabolism; Carbon fixation by Calvin cycle
